Organism: Medicago truncatula
Source: MapMan bin assignment (PLAZA 5.0)

Genes assigned to this bin (6):
Medtr3g070000, Medtr3g462070, Medtr4g018760, Medtr4g101860, Medtr5g081710, Medtr8g090130

MapMan bin: Solute transport > carrier-mediated transport > DMT superfamily > NST-TPT group > nucleotide sugar transporter (UUAT)
Identifier: 24.2.1.1.11
Parent bin: Solute transport > carrier-mediated transport > DMT superfamily > NST-TPT group
